L-asparagine biosynthesis in Aeromonas cavernicola

Class: Amino-acid biosynthesis. Proteins placed by automatic annotation (unreviewed entries).

Sub-pathway: L-asparagine from L-aspartate (ammonia route)
Step 1 of 1: aspartate--ammonia ligase (EC 6.3.1.1). Genes: asnA (CUC53_01990, A0A2H9U8R7)
  L-aspartate + NH4(+) + ATP = L-asparagine + AMP + diphosphate + H(+) [RHEA:11372]
